Protein translocation > peroxisome > PEX19 insertion system > membrane anchor component PEX3
Malus domestica, MapMan bin assignment (PLAZA 5.0)

Identifier: 23.4.2.2
Parent bin: Protein translocation > peroxisome > PEX19 insertion system

Genes assigned to this bin (2):
- MD00G1160600
- MD14G1233700
